Organism: Rhodnius prolixus. Proteins placed by automatic annotation (unreviewed entries).

Member: tRNA(Phe) 7-[(3-amino-3-carboxypropyl)-4-demethylwyosine(37)-N(4)]-methyltransferase (EC 2.1.1.282). Genes: RPRC015211 (T1IFZ2)
  4-demethyl-7-[(3S)-3-amino-3-carboxypropyl]wyosine(37) in tRNA(Phe) + S-adenosyl-L-methionine = 7-[(3S)-3-amino-3-carboxypropyl]wyosine(37) in tRNA(Phe) + S-adenosyl-L-homocysteine + H(+) [RHEA:36635]

Pathway: wybutosine-tRNA(Phe) biosynthesis (trna modification) in Rhodnius prolixus.
